Pathway: Homologous recombination - Poecilia formosa (Amazon molly)
KEGG pathway pfor03440
Organism: Poecilia formosa (Amazon molly) (Eukaryotes > Animals > Fishes > other Teleostei)
The steps and any description are KEGG's general ones. This genome's genes are matched to them by orthology.
Class: Genetic Information Processing > Replication and repair

## Interactions and regulation (reference wiring, genes placed by orthology)
* Key: -> activation, -| inhibition, => induced expression, =| repressed expression, --- binding, -+- dissociation, ..> indirect effect, -/- lost interaction, ... state change.
* atm phosphorylates brca1
* brca1 --- brip1; 103129328 [BARD1]; rbbp8; palb2; abraxas1
* brca1 is linked to brca2 (relation type not given)
* rbbp8 --- mre11a
* brip1 --- topbp1
* palb2 --- brca2
* rad50 --- mre11a; rbbp8
* rad50 is linked to nbn (relation type not given)
* babam1 --- babam2; brcc3; abraxas1
* babam1 is linked to uimc1 (relation type not given)
* sycp3 -| brca2

## Genes
* pnpt1 (103137430): polyribonucleotide nucleotidyltransferase 1, mitochondrial [K00962; EC 2.7.7.8]
* 103154310: cyclin-dependent kinase 1 isoform X1 [K02087; EC 2.7.11.22, 2.7.11.23]
* 103154316: cyclin-dependent kinase 1-like [K02087; EC 2.7.11.22, 2.7.11.23]
* cdk2 (103129575): cyclin-dependent kinase 2 [K02206; EC 2.7.11.22]
* mcm5 (103143686): DNA replication licensing factor mcm5 [K02209; EC 5.6.2.3]
* 103143710: DNA replication licensing factor mcm5-like [K02209; EC 5.6.2.3]
* mcm7 (103149567): LOW QUALITY PROTEIN: DNA replication licensing factor MCM7 [K02210; EC 5.6.2.3]
* mcm4 (103135778): DNA replication licensing factor MCM4 [K02212; EC 5.6.2.3]
* chek1 (103142157): serine/threonine-protein kinase Chk1 [K02216; EC 2.7.11.1]
* pold1 (103145419): DNA polymerase delta catalytic subunit [K02327; EC 2.7.7.7]
* 103133177: DNA polymerase delta subunit 2 [K02328]
* pold2 (103146630): DNA polymerase delta subunit 2 [K02328]
* mcm2 (103143256): DNA replication licensing factor MCM2 [K02540; EC 5.6.2.3]
* mcm3 (103148819): DNA replication licensing factor MCM3 [K02541; EC 5.6.2.3]
* 103138354: zygotic DNA replication licensing factor mcm6-B-like [K02542; EC 5.6.2.3]
* 103138357: zygotic DNA replication licensing factor mcm6-B-like [K02542; EC 5.6.2.3]
* rad1 (103142737): cell cycle checkpoint protein RAD1 [K02830; EC 3.1.11.2]
* ssbp1 (103129370): single-strand DNA-binding protein [K03111]
* top3b (103141946): DNA topoisomerase 3-beta-1 [K03165; EC 5.6.2.1]
* top3a (103153430): DNA topoisomerase 3-alpha [K03165; EC 5.6.2.1]
* pold3 (103138013): DNA polymerase delta subunit 3 [K03504]
* pold4 (103146647): DNA polymerase delta subunit 4 [K03505]
* tp53 (103137501): cellular tumor antigen p53 [K04451]
* rad51b (103150851): DNA repair protein RAD51 homolog 1 [K04482]
* atm (103153984): serine-protein kinase ATM [K04728; EC 2.7.11.1]
* atr (103146546): serine/threonine-protein kinase ATR isoform X1 [K06640; EC 2.7.11.1]
* chek2 (103156298): serine/threonine-protein kinase Chk2 isoform X2 [K06641; EC 2.7.11.1]
* 103129314: cell cycle checkpoint protein [K06662]
* rpa1 (103139620): replication protein A 70 kDa DNA-binding subunit [K07466]
* 103139643: replication protein A 70 kDa DNA-binding subunit-like isoform X3 [K07466]
* mlh1 (103156986): DNA mismatch repair protein MLH1 [K08734]
* msh6 (103134110): DNA mismatch repair protein MSH6 [K08737]
* brca2 (103140692): breast cancer type 2 susceptibility protein [K08775]
* mus81 (103156674): crossover junction endonuclease MUS81 [K08991; EC 3.1.22.-]
* slx4 (103131041): structure-specific endonuclease subunit SLX4 isoform X1 [K10484]
* ube2nb (103129309): ubiquitin-conjugating enzyme E2 N-like [K10580; EC 2.3.2.23]
* ube2na (103133684): ubiquitin-conjugating enzyme E2 N [K10580; EC 2.3.2.23]
* herc2 (103149327): E3 ubiquitin-protein ligase HERC2 isoform X1 [K10595; EC 2.3.2.26]
* brca1 (103153387): breast cancer type 1 susceptibility protein [K10605; EC 2.3.2.27]
* rad18 (103150695): E3 ubiquitin-protein ligase RAD18 [K10627; EC 2.3.2.27]
* rnf8 (103133735): E3 ubiquitin-protein ligase RNF8 isoform X1 [K10667; EC 2.3.2.27]
* 103129328: BRCA1-associated RING domain protein 1-like isoform X1 [K10683]
* topbp1 (103147540): topoisomerase (DNA) II binding protein 1 [K10728]
* recql4 (103146840): ATP-dependent DNA helicase Q4 isoform X1 [K10730; EC 5.6.2.4]
* rpa2 (103141564): replication factor A2 [K10739]
* 103142380: replication factor A2 [K10739]
* rpa3 (103142408): replication factor A3 [K10740]
* dna2 (103136511): DNA replication ATP-dependent helicase/nuclease DNA2 isoform X1 [K10742; EC 5.6.2.3, 3.1.-.-]
* exo1 (103153113): exonuclease 1 [K10746; EC 3.1.-.-]
* lig1 (103137994): DNA ligase 1 [K10747; EC 6.5.1.1, 6.5.1.6, 6.5.1.7]
* mre11a (103136222): double-strand break repair protein MRE11 [K10865]
* rad50 (103138598): DNA repair protein RAD50 [K10866; EC 3.6.-.-]
* nbn (103140828): nibrin [K10867]
* rad51c (103130506): RAD51-like protein 2 [K10870]
* rad51d (103146119): RAD51-like protein 3 [K10871]
* rad52 (103133722): DNA repair and recombination protein RAD52 [K10873]
* rad54l (103132742): DNA repair and recombination protein RAD54 and RAD54-like protein [K10875; EC 5.6.2.-]
* rad54b (103140859): DNA repair and recombination protein RAD54B [K10877; EC 5.6.2.-]
* xrcc2 (103156869): DNA-repair protein XRCC2 [K10879]
* xrcc3 (103156403): DNA-repair protein XRCC3 [K10880]
* 103152896: crossover junction endonuclease EME1-like isoform X1 [K10882; EC 3.1.22.-]
* fancm (103144212): fanconi anemia group M protein [K10896]
* palb2 (103156474): partner and localizer of BRCA2 [K10897]
* blm (103147843): Bloom syndrome protein isoform X1 [K10901; EC 5.6.2.4]
* recql5 (103153325): ATP-dependent DNA helicase Q5 isoform X1 [K10902; EC 5.6.2.4]
* hus1 (103156746): HUS1 checkpoint protein [K10903]
* rmi1 (103135390): RecQ-mediated genome instability protein 1 [K10990]
* rad9a (103147488): cell cycle checkpoint control protein RAD9A [K10994; EC 3.1.11.2]
* rtel1 (103154229): regulator of telomere elongation helicase 1 [K11136; EC 5.6.2.3]
* macroh2a1 (103129818): core histone macro-H2A.1 isoform X1 [K11251]
* h2ax1 (103132035): histone H2A-like [K11251]
* pds5a (103137911): sister chromatid cohesion protein PDS5 [K11267]
* pds5b (103139816): sister chromatid cohesion protein PDS5 [K11267]
* 103135422: histone H1-like [K11275]
* 103140175: histone H1-like [K11275]
* 103140181: histone H1-like [K11275]
* 103140274: histone H1-like [K11275]
* 103144616: histone H1-like [K11275]
* 103153193: histone H1-like [K11275]
* 103153206: histone H1-like [K11275]
* h1-0 (103155109): histone H1.0-B [K11275]
* brcc3 (103131934): lys-63-specific deubiquitinase BRCC36 [K11864; EC 3.4.19.-]
* babam2 (103154202): BRCA1-A complex subunit BRE [K12173]
* slx1b (103148896): structure-specific endonuclease subunit SLX1 [K15078; EC 3.6.1.-]
* pif1 (103149543): ATP-dependent DNA helicase PIF1 [K15255; EC 5.6.2.3]
* gen1 (103134669): holliday junction resolvase GEN1/YEN1 [K15338; EC 3.1.-.-]
* brip1 (103147298): Fanconi anemia group J protein [K15362; EC 5.6.2.3]
* rmi2 (103143792): RecQ-mediated genome instability protein 2 [K15365]
* pias4a (103149821): E3 SUMO-protein ligase PIAS4 [K16065; EC 2.3.2.27]
* sycp3 (103148642): synaptonemal complex protein 3 [K19528]
* rbbp8 (103147994): DNA endonuclease RBBP8 [K20773; EC 3.1.-.-]
* abraxas1 (103153214): BRCA1-A complex subunit Abraxas [K20774]
* uimc1 (103131045): BRCA1-A complex subunit RAP80 [K20775]
* babam1 (103153360): BRISC and BRCA1-A complex member 1 [K20776]
* rnf168 (103152955): E3 ubiquitin-protein ligase RNF168 isoform X1 [K20779; EC 2.3.2.31]
* mdc1 (103136787): mediator of DNA damage checkpoint protein 1 [K20780]
* tp53bp1 (103132650): tumor suppressor p53-binding protein 1 [K20915]
* nsmce2 (103135295): E3 SUMO-protein ligase NSE2 [K22756; EC 2.3.2.-]
* fignl1 (103156977): fidgetin-like protein 1 [K22766; EC 5.6.2.-]
* smc5 (103141198): structural maintenance of chromosomes protein 5 [K22803]
* spidr (103135780): DNA repair-scaffolding protein [K22806]
* nsmce1 (103148733): non-structural maintenance of chromosomes element 1 homolog [K22817; EC 2.3.2.27]
* ndnl2 (103153465): non-structural maintenance of chromosomes element 3 [K22823]
* nsmce4a (103134139): non-structural maintenance of chromosomes element 4 [K22825]
* zswim7 (103133868): zinc finger SWIM domain-containing protein 7 [K25770]
